# Bacterial secretion system - Pyrococcus abyssi
KEGG pathway pab03070
Organism: Pyrococcus abyssi (Prokaryotes > Archaea > Methanobacteriota > Pyrococcus)
The steps and any description are KEGG's general ones. This genome's genes are matched to them by orthology.
Class: Environmental Information Processing > Membrane transport

[Genes]
* PAB1177: secD protein-export membrane protein [K03072]
* PAB1176: secF-like protein-export membrane related protein [K03074]
* PAB2139: secY protein translocase subunit [K03076]
* PAB2025: GTP-binding signal recognition particle receptor (SRP alpha, SRP54) [K03110]
* srp54 (PAB0320): srp54 signal recognition particle, subunit SRP54 [K03106; EC 3.6.5.4]
